SRR22360834_bin.10 (ParkinsonLab/Chicken_microbiome): D-arabinose degradation II
Organism: Candidatus Heritagella intestinalis
3 reactions and 1 gene.

1. D-arabinose aldose-ketose-isomerase (rxn01152_c0), EC 5.3.1.3
   D-Arabinose ⇌ D-Ribulose  (cytosol)
   Genes: k141_89383_2279_513
   KEGG R01577; MetaNetX MNXR95909

2. L-fucose aldose-ketose-isomerase (rxn02263_c0), EC 5.3.1.25
   L-Fucose ⇌ L-Fuculose  (cytosol)
   Genes: k141_89383_2279_513
   KEGG R03163; MetaNetX MNXR107994

3. D-arabinose aldose-ketose-isomerase (rxn15227_c0), EC 5.3.1.3
   D-Arabinose ⇌ alpha-D-Ribulose  (cytosol)
   Genes: k141_89383_2279_513